A KEGG organism pathway
Organism: Sclerotinia sclerotiorum (Eukaryotes > Fungi > Ascomycetes > Leotiomycetes)
Projected from a reference pathway through KEGG orthologs, so not all of it need apply to this organism.

## Reaction sequence 1
Step 1: L-Ornithine <=> L-Glutamate 5-semialdehyde. L-Ornithine + 2-Oxoglutarate <=> L-Glutamate 5-semialdehyde + L-Glutamate (R00667, EC 2.6.1.13). Catalysed by ornithine--oxo-acid transaminase: SS1G_11230.
Step 2: L-Glutamate 5-semialdehyde <=> (S)-1-Pyrroline-5-carboxylate. L-Glutamate 5-semialdehyde <=> (S)-1-Pyrroline-5-carboxylate + H2O (R03314). Non-enzymatic.
Step 3: (S)-1-Pyrroline-5-carboxylate <=> L-Proline. L-Proline + NAD+ <=> (S)-1-Pyrroline-5-carboxylate + NADH + H+ (R01248, EC 1.5.1.2). Catalysed by pyrroline-5-carboxylate reductase: SS1G_03681, SS1G_09630, SS1G_10564, SS1G_10864. Alternatively: L-Proline + NADP+ <=> (S)-1-Pyrroline-5-carboxylate + NADPH + H+ (R01251, EC 1.5.1.2). Catalysed by pyrroline-5-carboxylate reductase: SS1G_03681, SS1G_09630, SS1G_10564, SS1G_10864.
Step 4: L-Proline => (S)-1-Pyrroline-5-carboxylate. L-Proline + Quinone <=> (S)-1-Pyrroline-5-carboxylate + Hydroquinone (R01253, EC 1.5.5.2). Catalysed by proline dehydrogenase: SS1G_03682.

## Reaction sequence 2
Step 1: L-Glutamate => L-Glutamyl 5-phosphate. ATP + L-Glutamate <=> ADP + L-Glutamyl 5-phosphate (R00239, EC 2.7.2.11). Catalysed by glutamate 5-kinase: SS1G_08651.
Step 2: L-Glutamyl 5-phosphate => L-Glutamate 5-semialdehyde. L-Glutamate 5-semialdehyde + Orthophosphate + NADP+ <=> L-Glutamyl 5-phosphate + NADPH + H+ (R03313, EC 1.2.1.41). Catalysed by glutamate-5-semialdehyde dehydrogenase: SS1G_08171.
Step 3: L-Glutamate 5-semialdehyde <=> (S)-1-Pyrroline-5-carboxylate. L-Glutamate 5-semialdehyde <=> (S)-1-Pyrroline-5-carboxylate + H2O (R03314). Non-enzymatic.
Step 4: (S)-1-Pyrroline-5-carboxylate <=> L-Proline. Reaction R01251 (SS1G_03681, SS1G_09630, SS1G_10564, SS1G_10864), as in step 3 of reaction sequence 1.

## Reaction sequence 3
Step 1: L-Arginine => L-Ornithine. L-Arginine + H2O <=> L-Ornithine + Urea (R00551, EC 3.5.3.1). Catalysed by arginase: SS1G_11277.
Step 2: L-Ornithine => Putrescine. L-Ornithine <=> Putrescine + CO2 (R00670, EC 4.1.1.17). Catalysed by ornithine decarboxylase: SS1G_12207.

## Reaction sequence 4 (genes listed for only part of it)
Step 1: L-Arginine => Agmatine. Reaction R00566. No gene is listed for this step.
Step 2: Agmatine => Putrescine. Reaction R01157. No gene is listed for this step.
Step 3: New starting compound: S-Adenosyl-L-methionine => S-Adenosylmethioninamine. S-Adenosyl-L-methionine + H+ <=> S-Adenosylmethioninamine + CO2 (R00178, EC 4.1.1.50). Catalysed by S-adenosylmethionine decarboxylase: SS1G_01745.
Step 4: S-Adenosylmethioninamine + Putrescine => Spermidine. S-Adenosylmethioninamine + Putrescine <=> 5'-Methylthioadenosine + Spermidine (R01920, EC 2.5.1.16). Catalysed by spermidine synthase: SS1G_10282.

## Further reactions
N4-Acetylaminobutanal => 4-Acetamidobutanoate. N4-Acetylaminobutanal + NAD+ + H2O <=> 4-Acetamidobutanoate + NADH + H+ (R05050, EC 1.2.1.3). Catalysed by aldehyde dehydrogenase (NAD+): SS1G_00782.
L-Glutamate 5-semialdehyde => L-Glutamate. L-Glutamate 5-semialdehyde + NADP+ + H2O <=> L-Glutamate + NADPH + H+ (R13148, EC 1.2.1.88). Catalysed by 1-pyrroline-5-carboxylate dehydrogenase: SS1G_01099.
4-Guanidinobutanamide => 4-Guanidinobutanoate. 4-Guanidinobutanamide + H2O <=> 4-Guanidinobutanoate + Ammonia (R03180, EC 3.5.1.4). Catalysed by amidase: SS1G_02297, SS1G_02392, SS1G_02637, SS1G_02786, SS1G_05273, SS1G_11068, SS1G_13264, SS1G_13669, SS1G_14033.
4-Aminobutyraldehyde => 4-Aminobutanoate. 4-Aminobutyraldehyde + NADP+ + H2O <=> 4-Aminobutanoate + NADPH + H+ (R01986, EC 1.2.1.3). Catalysed by aldehyde dehydrogenase (NAD+): SS1G_00782.
4-Aminobutyraldehyde => 4-Aminobutanoate. 4-Aminobutyraldehyde + NAD+ + H2O <=> 4-Aminobutanoate + NADH + H+ (R02549, EC 1.2.1.3). Catalysed by aldehyde dehydrogenase (NAD+): SS1G_00782.
Spermine => Spermidine. Spermine + Oxygen + H2O <=> Spermidine + 3-Aminopropanal + Hydrogen peroxide (R09076, EC 1.5.3.17). Catalysed by polyamine oxidase: SS1G_07267.
Spermidine => Putrescine. Spermidine + Oxygen + H2O <=> Putrescine + 3-Aminopropanal + Hydrogen peroxide (R09077, EC 1.5.3.17). Catalysed by polyamine oxidase: SS1G_07267.
Creatinine => N-Methylhydantoin. Creatinine + H2O <=> N-Methylhydantoin + Ammonia (R02922, EC 3.5.4.21). Catalysed by cytosine/creatinine deaminase: SS1G_14279.
L-Glutamate 5-semialdehyde => L-Glutamate. L-Glutamate 5-semialdehyde + NAD+ + H2O <=> L-Glutamate + NADH + H+ (R00245, EC 1.2.1.88). Catalysed by 1-pyrroline-5-carboxylate dehydrogenase: SS1G_01099.
(S)-1-Pyrroline-5-carboxylate => L-Glutamate. (S)-1-Pyrroline-5-carboxylate + NAD+ + 2 H2O <=> L-Glutamate + NADH + H+ (R00707, EC 1.2.1.88). Catalysed by 1-pyrroline-5-carboxylate dehydrogenase: SS1G_01099.
L-Proline => Hydroxyproline. L-Proline + 2-Oxoglutarate + Oxygen <=> Hydroxyproline + Succinate + CO2 (R01252, EC 1.14.11.2). Catalysed by prolyl 4-hydroxylase: SS1G_08912.
L-1-Pyrroline-3-hydroxy-5-carboxylate => Hydroxyproline. Hydroxyproline + NAD+ <=> L-1-Pyrroline-3-hydroxy-5-carboxylate + NADH + H+ (R03291, EC 1.5.1.2). Catalysed by pyrroline-5-carboxylate reductase: SS1G_03681, SS1G_09630, SS1G_10564, SS1G_10864.
L-1-Pyrroline-3-hydroxy-5-carboxylate => Hydroxyproline. Hydroxyproline + NADP+ <=> L-1-Pyrroline-3-hydroxy-5-carboxylate + NADPH + H+ (R03293, EC 1.5.1.2). Catalysed by pyrroline-5-carboxylate reductase: SS1G_03681, SS1G_09630, SS1G_10564, SS1G_10864.
L-4-Hydroxyglutamate semialdehyde => L-erythro-4-Hydroxyglutamate. L-erythro-4-Hydroxyglutamate + NADH + H+ <=> L-4-Hydroxyglutamate semialdehyde + NAD+ + H2O (R05051, EC 1.2.1.88). Catalysed by 1-pyrroline-5-carboxylate dehydrogenase: SS1G_01099.
L-erythro-4-Hydroxyglutamate => (4R)-4-Hydroxy-2-oxoglutarate. L-erythro-4-Hydroxyglutamate + 2-Oxoglutarate <=> (4R)-4-Hydroxy-2-oxoglutarate + L-Glutamate (R05052, EC 2.6.1.1). Catalysed by aspartate aminotransferase, cytoplasmic: SS1G_14097; aspartate aminotransferase, mitochondrial: SS1G_03827.
(4R)-4-Hydroxy-2-oxoglutarate => Glyoxylate + Pyruvate. (4R)-4-Hydroxy-2-oxoglutarate <=> Pyruvate + Glyoxylate (R00471, EC 4.1.3.16). Catalysed by 4-hydroxy-2-oxoglutarate aldolase: SS1G_02917, SS1G_04053.
L-1-Pyrroline-3-hydroxy-5-carboxylate => L-erythro-4-Hydroxyglutamate. L-1-Pyrroline-3-hydroxy-5-carboxylate + NAD+ + 2 H2O <=> L-erythro-4-Hydroxyglutamate + NADH + H+ (R04444, EC 1.2.1.88). Catalysed by 1-pyrroline-5-carboxylate dehydrogenase: SS1G_01099.
L-1-Pyrroline-3-hydroxy-5-carboxylate => L-erythro-4-Hydroxyglutamate. L-1-Pyrroline-3-hydroxy-5-carboxylate + NADP+ + 2 H2O <=> L-erythro-4-Hydroxyglutamate + NADPH + H+ (R04445, EC 1.2.1.88). Catalysed by 1-pyrroline-5-carboxylate dehydrogenase: SS1G_01099.
D-Proline => 1-Pyrroline-2-carboxylate. D-Proline + Oxygen <=> 1-Pyrroline-2-carboxylate + Hydrogen peroxide (R02894, EC 1.4.3.3). Catalysed by D-amino-acid oxidase: SS1G_08525, SS1G_13657.

## Other genes on the map
SS1G_00861: hypothetical protein [K25365; EC 3.5.3.7, 3.5.3.10]
SS1G_05210: hypothetical protein [K25365; EC 3.5.3.7, 3.5.3.10]
SS1G_13725: hypothetical protein [K25365; EC 3.5.3.7, 3.5.3.10]

## Compounds on the reference map, across all species
Peptide; S-Adenosyl-L-methionine; Pyruvate; L-Glutamate; Glyoxylate; L-Arginine; L-Ornithine; Urea; Putrescine; L-Proline; Agmatine; Sarcosine; p-Coumaroyl-CoA; Creatine; Spermidine; 4-Aminobutanoate; Feruloyl-CoA; 5-Aminopentanoate; N-Carbamoylputrescine; L-Aspartate 4-semialdehyde; Nitric oxide; 4-Aminobutyraldehyde; Guanidinoacetate; Spermine; D-Proline; Creatinine; Homocarnosine; 1,3-Diaminopropane; 4-Guanidinobutanoate; N-Carbamoylsarcosine; 5-Amino-2-oxopentanoic acid; S-Adenosylmethioninamine; Hydroxyproline; L-Glutamate 5-semialdehyde; N-Acetyl-L-glutamate 5-semialdehyde; Nopaline; Phosphocreatine; N-Methylhydantoin; 4-Guanidinobutanal; N-Acetylputrescine; 4-Acetamidobutanoate; 4-Guanidinobutanamide; Phosphoguanidinoacetate; L-Glutamyl 5-phosphate; N2-Succinyl-L-arginine; Norspermidine; N2-Succinyl-L-ornithine; 1-Pyrroline-2-carboxylate; 5-Guanidino-2-oxopentanoate; (S)-1-Pyrroline-5-carboxylate; Octopine; L-1-Pyrroline-3-hydroxy-5-carboxylate; trans-3-Hydroxy-L-proline; N-Succinyl-L-glutamate; N-Succinyl-L-glutamate 5-semialdehyde; N(omega)-Hydroxyarginine; N4-Acetylaminobutanal; L-4-Hydroxyglutamate semialdehyde; L-Arginine phosphate; (4R)-4-Hydroxy-2-oxoglutarate; L-erythro-4-Hydroxyglutamate; Feruloylputrescine; gamma-L-Glutamylputrescine; gamma-Glutamyl-gamma-aminobutyraldehyde; 4-(L-gamma-Glutamylamino)butanoate; Carboxyspermidine; Carboxynorspermidine; p-Coumaroylputrescine; cis-3-Hydroxy-L-proline; N1-(3-Aminopropyl)agmatine; N1-[(S)-3-amino-3-carboxypropyl]agmatine

This pathway is Arginine and proline metabolism - Sclerotinia sclerotiorum.
KEGG pathway ssl00330
Class: Metabolism > Amino acid metabolism

## Modules complete in this genome
Polyamine biosynthesis, arginine => ornithine => putrescine (M00134)
Proline biosynthesis, glutamate => proline (M00015)
Proline degradation, proline => glutamate (M00970)
Proline metabolism (M00972)

## Related pathways
Citrate cycle (TCA cycle); Arginine biosynthesis; Alanine, aspartate and glutamate metabolism; Glycine, serine and threonine metabolism; Cysteine and methionine metabolism; Lysine degradation; beta-Alanine metabolism; D-Amino acid metabolism; Glutathione metabolism; Glyoxylate and dicarboxylate metabolism; Butanoate metabolism; Pantothenate and CoA biosynthesis
